Organism: Arenibacter nanhaiticus. Proteins placed by automatic annotation (unreviewed entries).

Sub-pathway: L-cysteine from L-serine
Step 2 of 2: cysteine synthase (EC 2.5.1.47). Genes: SAMN04487911_10992 (A0A1M6FUU3)
  O-acetyl-L-serine + hydrogen sulfide = L-cysteine + acetate [RHEA:14829]

Pathway: L-cysteine biosynthesis (amino-acid biosynthesis) in Arenibacter nanhaiticus.
